Organism: Arabidopsis thaliana
Source: MapMan bin assignment (MapMan store resource 532)

Genes assigned to this bin (1):
- atpE (ATP synthase CF1 epsilon subunit)

MapMan bin: Photosynthesis > photophosphorylation > ATP synthase complex > peripheral CF1 subcomplex > subunit epsilon
Identifier: 1.1.9.2.5
Parent bin: Photosynthesis > photophosphorylation > ATP synthase complex > peripheral CF1 subcomplex
